Organism: Aequorivita soesokkakensis. Proteins placed by automatic annotation (unreviewed entries).

Sub-pathway: (S)-malate from fumarate
Step 1 of 1: fumarate hydratase (EC 4.2.1.2). Genes: fumC (A7A78_01405, A0A1A9LIS1)
  (S)-malate = fumarate + H2O [RHEA:12460]

Sub-pathway: oxaloacetate from (S)-malate (quinone route)
Step 1 of 1: malate dehydrogenase (quinone) (EC 1.1.5.4). Genes: mqo (A7A78_14395, A0A1A9LDV8)
  (S)-malate + a quinone = a quinol + oxaloacetate [RHEA:46012]

Sub-pathway: isocitrate from oxaloacetate
Step 1 of 2: citrate synthase (unknown stereospecificity) (EC 2.3.3.16); citrate (Si)-synthase (EC 2.3.3.1). Genes: A7A78_07685 (A0A1A9L9R6)
  oxaloacetate + acetyl-CoA + H2O = citrate + CoA + H(+) [RHEA:16845]
Step 2 of 2: aconitate hydratase (EC 4.2.1.3). Genes: A7A78_13440 (A0A1A9LBZ8), A7A78_11500 (A0A1A9LG73)
  citrate = D-threo-isocitrate [RHEA:10336]

Sub-pathway: succinate from succinyl-CoA (ligase route)
Step 1 of 1: succinate--CoA ligase (ADP-forming) (EC 6.2.1.5); succinate--CoA ligase (GDP-forming) (EC 6.2.1.4). Genes: sucD (A7A78_00110, A0A1A9LG48), sucC (A7A78_08680, A0A1A9LHF2)
  succinate + ATP + CoA = succinyl-CoA + ADP + phosphate [RHEA:17661]
  GTP + succinate + CoA = succinyl-CoA + GDP + phosphate [RHEA:22120]

Pathway: tricarboxylic acid cycle (carbohydrate metabolism) in Aequorivita soesokkakensis.
